One subsystem of Gut microbiome atlas model msp_1577, a genome-scale metabolic model of unclassified Clostridiales 5 (metagenomic species pangenome msp_1577): 5 reactions.
The model file names no subsystems; reactions are grouped by the subsystem or pathway that their identifiers have in BiGG, VMH, KEGG or MetaCyc, so a group may be only a fragment of its pathway.

1. Selenomethionine methanethiol-lyase (deaminating), EC 4.4.1.11
   H2O + Selenomethionine ⇌ NH3 + 2-Oxobutyrate + Methaneselenol  (cytosol)

2. O-Succinyl-L-homoserine succinate-lyase (adding cysteine), EC 2.5.1.48
   Selenocysteine + O-Succinylhomoserine ⇌ Succinate + H+ + Selenocystathionine  (cytosol)

3. Selenocystathionine L-homocysteine-lyase (deaminating), EC 4.4.1.8
   H2O + Selenocystathionine → NH3 + Pyruvate + Selenohomocysteine  (cytosol)

4. O-Phosphorylhomoserine succinate-lyase (adding cysteine), EC 2.5.1.48
   Selenocysteine + O-Phosphorylhomoserine ⇌ Phosphate + H+ + Selenocystathionine  (cytosol)

5. Hydrogen selenide:NADP+ oxidoreductase, EC 1.8.1.-
   3 NADPH + 3 H+ + Selenite → 3 H2O + 3 NADP + Selenide  (cytosol)

Subsystem: Selenocompound metabolism